Organism: Zafaria cholistanensis. Proteins placed by automatic annotation (unreviewed entries).

Sub-pathway: (4-hydroxyphenyl)pyruvate from prephenate (NAD(+) route)
Step 1 of 1: prephenate dehydrogenase (EC 1.3.1.12). Genes: NCCP1664_27840 (A0A5A7NU99)
  prephenate + NAD(+) = 3-(4-hydroxyphenyl)pyruvate + CO2 + NADH [RHEA:13869]

Pathway: L-tyrosine biosynthesis (amino-acid biosynthesis) in Zafaria cholistanensis.
